Organism: Chitinophaga niabensis. Proteins placed by automatic annotation (unreviewed entries).

Sub-pathway: L-histidine from 5-phospho-alpha-D-ribose 1-diphosphate
Step 1 of 9: ATP phosphoribosyltransferase (EC 2.4.2.17). Genes: hisG (SAMN04488055_2876, A0A1N6GNG7)
  1-(5-phospho-beta-D-ribosyl)-ATP + diphosphate = 5-phospho-alpha-D-ribose 1-diphosphate + ATP [RHEA:18473]
Step 3 of 9: phosphoribosyl-AMP cyclohydrolase (EC 3.5.4.19); phosphoribosyl-ATP diphosphatase (EC 3.6.1.31). Genes: hisI (SAMN04488055_2862, A0A1N6GML2)
  1-(5-phospho-beta-D-ribosyl)-5'-AMP + H2O = 1-(5-phospho-beta-D-ribosyl)-5-[(5-phospho-beta-D-ribosylamino)methylideneamino]imidazole-4-carboxamide [RHEA:20049]
  1-(5-phospho-beta-D-ribosyl)-ATP + H2O = 1-(5-phospho-beta-D-ribosyl)-5'-AMP + diphosphate + H(+) [RHEA:22828]
Step 4 of 9: 1-(5-phosphoribosyl)-5-[(5-phosphoribosylamino)methylideneamino]imidazole-4-carboxamide isomerase (EC 5.3.1.16). Genes: hisA (SAMN04488055_2864, A0A1N6GMT1)
  1-(5-phospho-beta-D-ribosyl)-5-[(5-phospho-beta-D-ribosylamino)methylideneamino]imidazole-4-carboxamide = 5-[(5-phospho-1-deoxy-D-ribulos-1-ylimino)methylamino]-1-(5-phospho-beta-D-ribosyl)imidazole-4-carboxamide [RHEA:15469]
Step 5 of 9: imidazole glycerol-phosphate synthase (EC 4.3.2.10). Genes: hisF (SAMN04488055_2863, A0A1N6GMQ8)
  5-[(5-phospho-1-deoxy-D-ribulos-1-ylimino)methylamino]-1-(5-phospho-beta-D-ribosyl)imidazole-4-carboxamide + L-glutamine = D-erythro-1-(imidazol-4-yl)glycerol 3-phosphate + 5-amino-1-(5-phospho-beta-D-ribosyl)imidazole-4-carboxamide + L-glutamate + H(+) [RHEA:24793]
Step 5 of 9: imidazole glycerol-phosphate synthase (EC 4.3.2.10); glutaminase (EC 3.5.1.2). Genes: hisH (SAMN04488055_2865, A0A1N6GMT6)
  5-[(5-phospho-1-deoxy-D-ribulos-1-ylimino)methylamino]-1-(5-phospho-beta-D-ribosyl)imidazole-4-carboxamide + L-glutamine = D-erythro-1-(imidazol-4-yl)glycerol 3-phosphate + 5-amino-1-(5-phospho-beta-D-ribosyl)imidazole-4-carboxamide + L-glutamate + H(+) [RHEA:24793]
  L-glutamine + H2O = L-glutamate + NH4(+) [RHEA:15889]
Step 6 of 9: imidazoleglycerol-phosphate dehydratase (EC 4.2.1.19); histidinol-phosphatase (EC 3.1.3.15). Genes: hisB (SAMN04488055_2873, A0A1N6GN99)
  D-erythro-1-(imidazol-4-yl)glycerol 3-phosphate = 3-(imidazol-4-yl)-2-oxopropyl phosphate + H2O [RHEA:11040]
  L-histidinol phosphate + H2O = L-histidinol + phosphate [RHEA:14465]
Step 7 of 9: histidinol-phosphate transaminase (EC 2.6.1.9). Genes: hisC (SAMN04488055_2874, A0A1N6GNB9)
  L-histidinol phosphate + 2-oxoglutarate = 3-(imidazol-4-yl)-2-oxopropyl phosphate + L-glutamate [RHEA:23744]
Step 9 of 9: histidinol dehydrogenase (EC 1.1.1.23). Genes: hisD (SAMN04488055_2875, A0A1N6GNE6)
  L-histidinol + 2 NAD(+) + H2O = L-histidine + 2 NADH + 3 H(+) [RHEA:20641]

Pathway: L-histidine biosynthesis (amino-acid biosynthesis) in Chitinophaga niabensis.
